# RNA processing > RNA surveillance > mRNA deadenylation-dependent decay > mRNA decapping complex > scaffold component VCS

Organism: Brachypodium distachyon
Source: MapMan bin assignment (PLAZA 5.0)

Genes assigned to this bin (3):
- Bradi4g25645
- LOC100821480 (enhancer of mRNA-decapping protein 4)
- LOC100830941 (enhancer of mRNA-decapping protein 4)

Identifier: 16.4.2.2.4
Parent bin: RNA processing > RNA surveillance > mRNA deadenylation-dependent decay > mRNA decapping complex
